Photosynthesis > calvin cycle > ribulose-1,5-bisphosphat carboxylase/oxygenase (RuBisCo) activity > RuBisCo assembly > auxiliary co-chaperone (CPN20)
Panicum hallii, MapMan bin assignment (PLAZA 5.0)

Identifier: 1.2.1.2.2
Parent bin: Photosynthesis > calvin cycle > ribulose-1,5-bisphosphat carboxylase/oxygenase (RuBisCo) activity > RuBisCo assembly

Genes assigned to this bin (3):
- Pahal.4G293200
- Pahal.2G276500
- Pahal.1G421600
